Organism: Debaryomyces hansenii CBS767. Proteins placed by automatic annotation (unreviewed entries).

Member: D-xylose reductase (NADPH) (EC 1.1.1.431); D-xylose reductase [NAD(P)H] (EC 1.1.1.307); D-xylose reductase (NADH) (EC 1.1.1.430). Genes: DEHA2F13068g (Q6BLI9)
  xylitol + NADP(+) = D-xylose + NADPH + H(+) [RHEA:27445]
  xylitol + NAD(+) = D-xylose + NADH + H(+) [RHEA:27441]

Pathway: D-xylose degradation (carbohydrate metabolism) in Debaryomyces hansenii CBS767.
